L-phenylalanine degradation in Mesembrinibis cayennensis

Class: Amino-acid degradation. Proteins placed by automatic annotation (unreviewed entries).

Sub-pathway: acetoacetate and fumarate from L-phenylalanine
Step 2 of 6: tyrosine transaminase (EC 2.6.1.5); aromatic-amino-acid transaminase (EC 2.6.1.57). Genes: Tat (MESCAY_R09905, A0A7L0PYK2)
  L-tyrosine + 2-oxoglutarate = 3-(4-hydroxyphenyl)pyruvate + L-glutamate [RHEA:15093]
Step 4 of 6: homogentisate 1,2-dioxygenase (EC 1.13.11.5). Genes: Hgd (MESCAY_R00681, A0A7L0PZ83)
  homogentisate + O2 = 4-maleylacetoacetate + H(+) [RHEA:15449]
Step 5 of 6: maleylacetoacetate isomerase (EC 5.2.1.2); glutathione transferase (EC 2.5.1.18). Genes: Gstz1 (MESCAY_R06956, A0A7L0Q0C8)
  4-maleylacetoacetate = 4-fumarylacetoacetate [RHEA:14817]
  RX + glutathione = an S-substituted glutathione + a halide anion + H(+) [RHEA:16437]
Step 6 of 6: fumarylacetoacetase (EC 3.7.1.2). Genes: Fah (MESCAY_R06361, A0A7L0P3D1)
  4-fumarylacetoacetate + H2O = acetoacetate + fumarate + H(+) [RHEA:10244]
